Organism: Rattus norvegicus (translated from human by orthology)

Regulation collected from pathway and interaction resources:
- Signalling regulators without a cited paper, each acts on [this gene product]: Tnf [EMBRACE, Fantom5, STRING, iTALK]

Target: A6I8Z2
Identifier: A6I8Z2